Target: Map4k1
Organism: Mus musculus (translated from human by orthology)
Evidence: text mining, prediction, high-throughput screens or automatic expansion of pathway diagrams; not curated as such by hand
Identifier: P70218
Protein name: Mitogen-activated protein kinase kinase kinase kinase 1

Text-mined or predicted regulation:
- Cdk2 (Cyclin-dependent kinase 2) acts on Map4k1 [NetworKIN; PMID 17570479]
- Csf1r (Macrophage colony-stimulating factor 1 receptor) acts on Map4k1 [NetworKIN; PMID 17570479]
- Insr (Insulin receptor) acts on Map4k1 [Li2012, NetworKIN; PMID 17570479]
- Prkca acts on Map4k1 [NetworKIN; PMID 17570479]
- Rps6ka3 (Ribosomal protein S6 kinase alpha-3) acts on Map4k1 [NetworKIN; PMID 17570479]
- Signalling regulators without a cited paper, each acts on Map4k1: Pdgfrb [Li2012]
- Transcription factors without a cited paper, each regulates transcription of Map4k1: Ctcf, E2f4 [PAZAR, DoRothEA confidence D]; Ebf1 [ENCODE-distal, ENCODE-proximal]; Egr1, Ep300, Pax5, Sin3a, Spi1, Tcf12 [ENCODE-distal]
- Phosphorylation at Ser365 by Prkca [KEA; PMID 17570479]
- Phosphorylation at Ser367 by Cdk2 [KEA; PMID 17570479]; Prkca [KEA; PMID 17570479]; Rps6ka3 [KEA; PMID 17570479]
- Phosphorylation at Ser370 by Cdk2 [KEA; PMID 17570479]; Rps6ka3 [KEA; PMID 17570479]
- Phosphorylation at Tyr379 by Insr [KEA, Li2012; PMID 17570479]; Zap70 [Sparser; PMID 32896273]; Csf1r [KEA; PMID 17570479]; Pdgfrb [Li2012]; Src [Li2012]